Receptor: CCR9
Organism: Bos taurus

Ligands in cell-cell communication lists:
CCL25: listed by ConnectomeDB2025; inferred from the human pair; PMID 10229797, 10498628, 11159507